A KEGG organism pathway
Organism: Gossypium raimondii (Eukaryotes > Plants > Eudicots > Mallow family)
The steps and any description are KEGG's general ones. This genome's genes are matched to them by orthology.

Reaction sequence 1 (genes listed for only part of it)
1. Keratan sulfate => (Gal)2 (GlcNAc)2 (S)3. Reaction R07805. No gene is listed for this step.
2. (Gal)2 (GlcNAc)2 (S)3 => (Gal)2 (GlcNAc)2 (S)2. Reaction R07806. No gene is listed for this step.
3. (Gal)2 (GlcNAc)2 (S)2 => (Gal)1 (GlcNAc)2 (S)2. G01977 + H2O <=> G13073 + D-Galactose (R07807, EC 3.2.1.23). Catalysed by beta-galactosidase: 105767722.
4. (Gal)1 (GlcNAc)2 (S)2 => (Gal)1 (GlcNAc)2 (S)1. Reaction R07808. No gene is listed for this step.
5. (Gal)1 (GlcNAc)2 (S)1 => (Gal)1 (GlcNAc)1 (S)1. G13074 + H2O <=> G01391 + N-Acetyl-D-glucosamine (R07809, EC 3.2.1.52). Catalysed by hexosaminidase: 105778667, 105780330, 105804499.
- Alternative to steps 4-5: (Gal)1 (GlcNAc)2 (S)2 => (Gal)1 (GlcNAc)1 (S)1. G13073 + H2O <=> G01391 + N-Acetyl-D-glucosamine 6-sulfate (R07810, EC 3.2.1.52). Catalysed by hexosaminidase: 105778667, 105780330, 105804499.

Further reactions
- Heparan sulfate <=> (GlcA)2 (GlcN)1 (GlcNAc)1 (LIdoA)1 (S)4. Heparan sulfate + H2O <=> Heparan sulfate + G13034 (R07811, EC 3.2.1.166). Catalysed by heparanase: 105764689, 105772991, 105775698, 105775737, 105784888, 105784980, 105791045, 105793016, 105797371, 105800791.
- (GlcA)2 (GlcNAc)2 (S)2 => (GlcA)2 (GlcNAc)1 (S)2. G13038 + H2O <=> G13039 + N-Acetyl-D-glucosamine (R07816, EC 3.2.1.50). Catalysed by alpha-N-acetylglucosaminidase: 105788290, 105791755.

Compounds on the reference map, across all species
Dermatan sulfate; Keratan sulfate; Chondroitin 4-sulfate; Heparan sulfate; (GlcA)2 (GlcNAc)2; (GlcA)1 (GlcNAc)2; DWA-2; (Gal)1 (GlcNAc)1 (S)1; (Gal)2 (GlcNAc)2 (S)3; (Gal)2 (GlcNAc)2 (S)2; (GlcA)1 (GlcNAc)1; (GlcA)1 (GlcNAc)1 (S)1; (GlcA)1 (GlcNAc)1; Hyaluronic acid; (GalNAc)2 (GlcA)1 (S)2; (GlcA)2 (GlcN)1 (GlcNAc)1 (LIdoA)1 (S)4; (GlcA)2 (GlcN)1 (GlcNAc)1 (LIdoA)1 (S)3; (GlcA)2 (GlcN)1 (GlcNAc)1 (S)3; (GlcA)2 (GlcN)1 (GlcNAc)1 (S)2; (GlcA)2 (GlcNAc)2 (S)2; (GlcA)2 (GlcNAc)1 (S)2; (GlcA)2 (GlcNAc)1 (S)1; (GalNAc)2 (GlcA)1 (LIdoA)1 (S)3; (GalNAc)2 (GlcA)1 (LIdoA)1 (S)2; (GalNAc)2 (GlcA)1 (S)1; (Gal)1 (GlcNAc)2 (S)2; (Gal)1 (GlcNAc)2 (S)1

Name of this pathway: Glycosaminoglycan degradation - Gossypium raimondii
KEGG pathway gra00531
Class: Metabolism > Glycan biosynthesis and metabolism
